Organism: Allium sativum
Source: MapMan bin assignment (PLAZA 5.0)

Genes assigned to this bin (1):
- Asa2G03165

MapMan bin: RNA processing > RNA surveillance > mRNA deadenylation-dependent decay > mRNA deadenylation > CCR4-NOT complex > deadenylase component CAF1
Identifier: 16.4.2.1.2.2
Parent bin: RNA processing > RNA surveillance > mRNA deadenylation-dependent decay > mRNA deadenylation > CCR4-NOT complex
